Spermidine biosynthesis in Streptomyces clavuligerus

Class: Amine and polyamine biosynthesis. Proteins placed by automatic annotation (unreviewed entries).

Sub-pathway: spermidine from putrescine
Step 1 of 1: spermidine synthase (EC 2.5.1.16). Genes: speE (SCLAV_2652, B5GTC9)
  S-adenosyl 3-(methylsulfanyl)propylamine + putrescine = S-methyl-5'-thioadenosine + spermidine + H(+) [RHEA:12721]
